# A6JC70
Organism: Rattus norvegicus (translated from human by orthology)
Evidence: text mining, prediction, high-throughput screens or automatic expansion of pathway diagrams; not curated as such by hand
Identifier: A6JC70

Text-mined or predicted regulation:
- Foxa1 regulates transcription of A6JC70 [PAZAR, DoRothEA confidence D; PMID 21572391]
- Transcription factors without a cited paper, each regulates transcription of A6JC70: A0A8I5ZMQ8, E2f4, Gata3, Prdm14 [PAZAR, DoRothEA confidence D]; Tfap2c [HOCOMOCO, PAZAR, DoRothEA confidence C]